Galactose metabolism in Roseibium aggregatum

Class: Carbohydrate metabolism. Proteins placed by automatic annotation (unreviewed entries).

Member: UDP-glucose 4-epimerase (EC 5.1.3.2). Genes: galE_3 (LAL4801_02199, A0A0M6Y393)
  UDP-alpha-D-glucose = UDP-alpha-D-galactose [RHEA:22168]
